# Protein homeostasis > ubiquitin-proteasome system > ubiquitin-fold protein conjugation > ubiquitin conjugation (ubiquitylation) > ubiquitin-conjugating E2 protein (UBC)

Organism: Oryza sativa ssp. japonica
Source: MapMan bin assignment (PLAZA 5.0)

Genes assigned to this bin (10):
- LOC4327237 (ubiquitin-conjugating enzyme E2 27)
- LOC4332614 (ubiquitin-conjugating enzyme E2 32)
- LOC4333728 (probable ubiquitin-conjugating enzyme E2 18)
- LOC4334386 (ubiquitin-conjugating enzyme E2 2)
- LOC4340379 (ubiquitin-conjugating enzyme E2 34)
- LOC4341740 (ubiquitin-conjugating enzyme E2 22)
- LOC4342488 (ubiquitin-conjugating enzyme E2 2)
- LOC4348755 (ubiquitin-conjugating enzyme E2 4)
- LOC4352894 (probable ubiquitin-conjugating enzyme E2 18)
- OsUBC13

Identifier: 19.2.2.1.3
Parent bin: Protein homeostasis > ubiquitin-proteasome system > ubiquitin-fold protein conjugation > ubiquitin conjugation (ubiquitylation)
